Vesicle trafficking > post-Golgi trafficking > clathrin coated vesicle (CCV) machinery > AP-1 trans-Golgi network cargo adaptor complex > medium subunit mu (AP1M)
Actinidia chinensis, MapMan bin assignment (PLAZA 5.0)

Identifier: 22.3.1.2.3
Parent bin: Vesicle trafficking > post-Golgi trafficking > clathrin coated vesicle (CCV) machinery > AP-1 trans-Golgi network cargo adaptor complex

Genes assigned to this bin (2):
- Actinidia19349
- Actinidia33094
